# Lysine biosynthesis - Micavibrio aeruginosavorus ARL-13
KEGG pathway mai00300
Organism: Micavibrio aeruginosavorus ARL-13 (Prokaryotes > Bacteria > Bdellovibrionota > Micavibrio)
Derived from the reference map by orthology, which does not show that the pathway is active here.
Class: Metabolism > Amino acid metabolism

Lysine biosynthesis, succinyl-DAP pathway, aspartate => lysine (module M00016, partly present)
1. L-Aspartate => 4-Phospho-L-aspartate. ATP + L-Aspartate <=> ADP + 4-Phospho-L-aspartate (R00480, EC 2.7.2.4). Catalysed by aspartate kinase: MICA_1435.
2. 4-Phospho-L-aspartate => L-Aspartate 4-semialdehyde. L-Aspartate 4-semialdehyde + Orthophosphate + NADP+ <=> 4-Phospho-L-aspartate + NADPH + H+ (R02291, EC 1.2.1.11). Catalysed by aspartate-semialdehyde dehydrogenase: asd (MICA_1928).
3. L-Aspartate 4-semialdehyde => (2S,4S)-4-Hydroxy-2,3,4,5-tetrahydrodipicolinate. L-Aspartate 4-semialdehyde + Pyruvate <=> (2S,4S)-4-Hydroxy-2,3,4,5-tetrahydrodipicolinate + H2O (R10147, EC 4.3.3.7). Catalysed by 4-hydroxy-tetrahydrodipicolinate synthase: dapA (MICA_1688).
4. (2S,4S)-4-Hydroxy-2,3,4,5-tetrahydrodipicolinate => 2,3,4,5-Tetrahydrodipicolinate. 2,3,4,5-Tetrahydrodipicolinate + NAD+ + H2O <=> (2S,4S)-4-Hydroxy-2,3,4,5-tetrahydrodipicolinate + NADH + H+ (R04198, EC 1.17.1.8). Catalysed by 4-hydroxy-tetrahydrodipicolinate reductase: dapB (MICA_1761). Alternatively: 2,3,4,5-Tetrahydrodipicolinate + NADP+ + H2O <=> (2S,4S)-4-Hydroxy-2,3,4,5-tetrahydrodipicolinate + NADPH + H+ (R04199, EC 1.17.1.8). Catalysed by 4-hydroxy-tetrahydrodipicolinate reductase: dapB.
5. 2,3,4,5-Tetrahydrodipicolinate => N-Succinyl-2-L-amino-6-oxoheptanedioate. Succinyl-CoA + 2,3,4,5-Tetrahydrodipicolinate + H2O <=> CoA + N-Succinyl-2-L-amino-6-oxoheptanedioate (R04365, EC 2.3.1.117). Catalysed by 2,3,4,5-tetrahydropyridine-2,6-dicarboxylate N-succinyltransferase: dapD (MICA_2400).
6. N-Succinyl-2-L-amino-6-oxoheptanedioate <=> N-Succinyl-LL-2,6-diaminoheptanedioate. Reaction R04475. No gene is listed for this step.
7. N-Succinyl-LL-2,6-diaminoheptanedioate => LL-2,6-Diaminoheptanedioate. N-Succinyl-LL-2,6-diaminoheptanedioate + H2O <=> Succinate + LL-2,6-Diaminoheptanedioate (R02734, EC 3.5.1.18). Catalysed by succinyl-diaminopimelate desuccinylase: dapE (MICA_2401).
8. LL-2,6-Diaminoheptanedioate <=> meso-2,6-Diaminoheptanedioate (R02735, EC 5.1.1.7). Catalysed by diaminopimelate epimerase: dapF (MICA_1511).
9. meso-2,6-Diaminoheptanedioate => L-Lysine. meso-2,6-Diaminoheptanedioate <=> L-Lysine + CO2 (R00451, EC 4.1.1.20). Catalysed by diaminopimelate decarboxylase: MICA_1231, lysA (MICA_1444).

Further reactions
* meso-2,6-Diaminoheptanedioate => UDP-N-acetylmuramoyl-L-alanyl-gamma-D-glutamyl-meso-2,6-diaminopimelate. ATP + UDP-N-acetylmuramoyl-L-alanyl-D-glutamate + meso-2,6-Diaminoheptanedioate <=> ADP + Orthophosphate + UDP-N-acetylmuramoyl-L-alanyl-gamma-D-glutamyl-meso-2,6-diaminopimelate (R02788, EC 6.3.2.13). Catalysed by UDP-N-acetylmuramoyl-L-alanyl-D-glutamate--2,6-diaminopimelate ligase: murE (MICA_1905).
* UDP-N-acetylmuramoyl-L-alanyl-gamma-D-glutamyl-meso-2,6-diaminopimelate => UDP-N-acetylmuramoyl-L-alanyl-D-glutamyl-6-carboxy-L-lysyl-D-alanyl-D-alanine. ATP + UDP-N-acetylmuramoyl-L-alanyl-gamma-D-glutamyl-meso-2,6-diaminopimelate + D-Alanyl-D-alanine <=> ADP + Orthophosphate + UDP-N-acetylmuramoyl-L-alanyl-D-glutamyl-6-carboxy-L-lysyl-D-alanyl-D-alanine (R04617, EC 6.3.2.10). Catalysed by UDP-N-acetylmuramoyl-tripeptide--D-alanyl-D-alanine ligase: murF (MICA_1904).
* L-Homoserine <=> L-Aspartate 4-semialdehyde. L-Homoserine + NAD+ <=> L-Aspartate 4-semialdehyde + NADH + H+ (R01773, EC 1.1.1.3). Catalysed by homoserine dehydrogenase: MICA_1034.
* L-Homoserine <=> L-Aspartate 4-semialdehyde. L-Homoserine + NADP+ <=> L-Aspartate 4-semialdehyde + NADPH + H+ (R01775, EC 1.1.1.3). Catalysed by homoserine dehydrogenase: MICA_1034.
